propane degradation I in Penicillium polonicum
Subsystem of Ppolonicum (Penicillium-GEMs), a genome-scale metabolic model of Penicillium polonicum. It holds 3 reactions and 4 genes.
The model file names no subsystems; reactions are grouped by the subsystem or pathway that their identifiers have in BiGG, VMH, KEGG or MetaCyc, so a group may be only a fragment of its pathway.

1. no name ENZRXN-24720 (RXN-17571)
   propan-2-ol + NAD+ -> NADH + H+ + acetone  (CCO-CYTOSOL)
   Genes: PENSP4T00000004839

2. no name ENZRXN-24722 (RXN-17567)
   oxygen + NADPH + H+ + acetone -> methyl acetate + NADP+ + H2O  (CCO-CYTOSOL)
   Genes: PENSP4T00000001748 or PENSP4T00000005598

3. no name ENZRXN-24723 (RXN-17572)
   H2O + methyl acetate -> H+ + methanol + acetate  (CCO-CYTOSOL)
   Genes: PENSP4T00000001454